Ikzf3
Organism: Rattus norvegicus (translated from human by orthology)
Evidence: text mining, prediction, high-throughput screens or automatic expansion of pathway diagrams; not curated as such by hand
Identifier: D3ZSW3

Text-mined or predicted regulation:
Phosphorylation at Ser378 by Gsk3b [REACH, Sparser; PMID 29040048, 34966541]; Gsk3a [REACH, Sparser; PMID 29040048]